GMP biosynthesis in Sharpea porci

Class: Purine metabolism. Proteins placed by automatic annotation (unreviewed entries).

Sub-pathway: GMP from XMP (L-Gln route)
Step 1 of 1: GMP synthase (glutamine-hydrolyzing) (EC 6.3.5.2). Genes: guaA (FYJ79_03850, A0A844FS23)
  XMP + L-glutamine + ATP + H2O = GMP + L-glutamate + AMP + diphosphate + 2 H(+) [RHEA:11680]
